# Carbohydrate metabolism > starch metabolism > biosynthesis > starch branching enzyme

Organism: Brassica napus
Source: MapMan bin assignment (PLAZA 5.0)

Genes assigned to this bin (7):
- A05p09380
- A05p28460
- A04p27900
- C04p11690
- A10p32450
- C09p73270
- C05p43900

Identifier: 3.2.2.5
Parent bin: Carbohydrate metabolism > starch metabolism > biosynthesis
